Organism: Sedimenticola thiotaurini SIP-G1, genome GCF_001007875.1 (Gammaproteobacteria); 19 of 23 orthologous groups of one pathway present.

- AroG1, 3-deoxy-D-arabino-heptulosonate 7-phosphate (DAHP) synthase (COG0722; EC 2.5.1.54): AAY24_RS10285 (WP_046859611.1, 361 aa), AAY24_RS15560 (WP_046860459.1, 354 aa)
  D-erythrose 4-phosphate + phosphoenolpyruvate + H2O = 7-phospho-2-dehydro-3-deoxy-D-arabino-heptonate + phosphate
- AroG2, 3-deoxy-D-arabino-heptulosonate 7-phosphate (DAHP) synthase (COG3200; EC 2.5.1.54): AAY24_RS10280 (WP_046859610.1, 445 aa)
  D-erythrose 4-phosphate + phosphoenolpyruvate + H2O = 7-phospho-2-dehydro-3-deoxy-D-arabino-heptonate + phosphate
- AroB, 3-dehydroquinate synthetase (COG0337; EC 4.2.3.4): AAY24_RS13385 (WP_046860116.1, 366 aa)
  7-phospho-2-dehydro-3-deoxy-D-arabino-heptonate = 3-dehydroquinate + phosphate
- AroQ, 3-dehydroquinate dehydratase (COG0757; EC 4.2.1.10): AAY24_RS14220 (WP_046860255.1, 146 aa)
  3-dehydroquinate = 3-dehydroshikimate + H2O
- AroE, Shikimate 5-dehydrogenase (COG0169; EC 1.1.1.25): AAY24_RS12560 (WP_046859973.1, 271 aa)
  shikimate + NADP(+) = 3-dehydroshikimate + NADPH + H(+)
- AroK, Shikimate kinase (COG0703; EC 2.7.1.71): AAY24_RS13380 (WP_046860115.1, 172 aa)
  shikimate + ATP = 3-phosphoshikimate + ADP + H(+)
- AroA, 5-enolpyruvylshikimate-3-phosphate synthase (COG0128; EC 2.5.1.19): AAY24_RS03405 (WP_046858496.1, 441 aa)
  3-phosphoshikimate + phosphoenolpyruvate = 5-O-(1-carboxyvinyl)-3-phosphoshikimate + phosphate
- AroC, Chorismate synthase (COG0082; EC 4.2.3.5): AAY24_RS08135 (WP_046859256.1, 365 aa)
  5-O-(1-carboxyvinyl)-3-phosphoshikimate = chorismate + phosphate
- PheA, Chorismate mutase (COG1605; EC 5.4.99.5): AAY24_RS04580 (WP_046858691.1, 361 aa), AAY24_RS13490 (WP_046860135.1, 367 aa)
  chorismate = prephenate
- PheA2, Prephenate dehydratase (COG0077; EC 4.2.1.51): AAY24_RS04580 (WP_046858691.1, 361 aa)
  prephenate + H(+) = 3-phenylpyruvate + CO2 + H2O
- TyrA, Prephenate dehydrogenase (COG0287; EC 1.3.1.12): AAY24_RS04570 (WP_046858689.1, 293 aa), AAY24_RS13490 (WP_046860135.1, 367 aa)
  prephenate + NAD(+) = 3-(4-hydroxyphenyl)pyruvate + CO2 + NADH
- TrpE, Anthranilate/para-aminobenzoate synthases component I (COG0147): AAY24_RS01690 (WP_046858204.1, 460 aa), AAY24_RS13675 (WP_046860166.1, 497 aa)
- PabA, Anthranilate/para-aminobenzoate synthase component II (glutamine amidotransferase) (COG0512): AAY24_RS13670 (WP_046861317.1, 190 aa)
- TrpD, Anthranilate phosphoribosyltransferase glycosyltransferase domain (COG0547; EC 2.4.2.18): AAY24_RS01420 (WP_046858162.1, 345 aa), AAY24_RS13665 (WP_046860165.1, 340 aa), AAY24_RS16660 (WP_052761292.1, 352 aa)
  N-(5-phospho-beta-D-ribosyl)anthranilate + diphosphate = 5-phospho-alpha-D-ribose 1-diphosphate + anthranilate
- TrpF, Phosphoribosylanthranilate isomerase (COG0135; EC 5.3.1.24): AAY24_RS06095 (WP_046858925.1, 207 aa)
  N-(5-phospho-beta-D-ribosyl)anthranilate = 1-(2-carboxyphenylamino)-1-deoxy-D-ribulose 5-phosphate
- TrpC, Indole-3-glycerol phosphate synthase (COG0134; EC 4.1.1.48): AAY24_RS13620 (WP_046860158.1, 266 aa)
  1-(2-carboxyphenylamino)-1-deoxy-D-ribulose 5-phosphate + H(+) = (1S,2R)-1-C-(indol-3-yl)glycerol 3-phosphate + CO2 + H2O
- TrpA, Tryptophan synthase alpha chain (COG0159; EC 4.2.1.20): AAY24_RS06085 (WP_046858924.1, 268 aa)
  (1S,2R)-1-C-(indol-3-yl)glycerol 3-phosphate + L-serine = D-glyceraldehyde 3-phosphate + L-tryptophan + H2O
- TrpB, Tryptophan synthase beta chain (COG0133; EC 4.2.1.20): AAY24_RS06090 (WP_046861066.1, 394 aa)
  (1S,2R)-1-C-(indol-3-yl)glycerol 3-phosphate + L-serine = D-glyceraldehyde 3-phosphate + L-tryptophan + H2O
- TrpB2, Predicted alternative tryptophan synthase beta-subunit (paralog of TrpB) (COG1350; EC 4.2.1.20): AAY24_RS15870 (WP_046860513.1, 449 aa)
  (1S,2R)-1-C-(indol-3-yl)glycerol 3-phosphate + L-serine = D-glyceraldehyde 3-phosphate + L-tryptophan + H2O
Not found in this genome: AroGA (COG2876), AroD (COG0710), AroK2 (COG1685), AroH (COG4401)

Pathway or system: Aromatic amino acid biosynthesis.
